Chlorocyclohexane and chlorobenzene degradation - Rhizobium sophoriradicis CC511
KEGG pathway rsop00361
Organism: Rhizobium sophoriradicis CC511 (Prokaryotes > Bacteria > Alphaproteobacteria > Hyphomicrobiales)
Derived from the reference map by orthology, which does not show that the pathway is active here.
Only part of this genome's gene assignments is listed here.
Class: Metabolism > Xenobiotics biodegradation and metabolism

Reactions:
* Chloroacetic acid => Glycolate. Chloroacetic acid + H2O <=> Glycolate + Hydrochloric acid (R05287, EC 3.8.1.2). Catalysed by 2-haloacid dehalogenase: N2597_26940.
* 4-Chlorocatechol => 3-Chloro-cis,cis-muconate. 4-Chlorocatechol + Oxygen <=> 3-Chloro-cis,cis-muconate (R04258, EC 1.13.11.1). Catalysed by catechol 1,2-dioxygenase: catA (N2597_02955).
* Tetrachlorocatechol => Tetrachloro-cis,cis-muconate. Tetrachlorocatechol + Oxygen <=> Tetrachloro-cis,cis-muconate (R09134, EC 1.13.11.1). Catalysed by catechol 1,2-dioxygenase: catA.
